Pantoea.stewartii_4_model (LanCong07/maize): Threonine and Lysine Metabolism
Organism: Pantoea stewartii
3 reactions and 1 gene.
The model file names no subsystems; reactions are grouped by the subsystem or pathway that their identifiers have in BiGG, VMH, KEGG or MetaCyc, so a group may be only a fragment of its pathway.

1. Aspartate kinase, EC 2.7.2.4
   L-Aspartate + ATP <=> 4-Phospho-L-aspartate + ADP  (cytosol)
   Genes: bin2_fa_28

2. Homoserine dehydrogenase (NADPH), EC 1.1.1.3
   L-Homoserine + Nicotinamide adenine dinucleotide phosphate <=> L-Aspartate 4-semialdehyde + H+ + Nicotinamide adenine dinucleotide phosphate - reduced  (cytosol)
   Genes: bin2_fa_28

3. Threonine aldolase, EC 4.1.2.48, 4.1.2.5
   L-Threonine => Acetaldehyde + Glycine  (cytosol)